L-proline biosynthesis in Aggregatimonas sangjinii

Class: Amino-acid biosynthesis. Proteins placed by automatic annotation (unreviewed entries).

Sub-pathway: L-glutamate 5-semialdehyde from L-glutamate
Step 1 of 2: glutamate 5-kinase (EC 2.7.2.11). Genes: proB (FGM00_00480, A0A5B7SNT0)
  L-glutamate + ATP = L-glutamyl 5-phosphate + ADP [RHEA:14877]
Step 2 of 2: glutamate-5-semialdehyde dehydrogenase (EC 1.2.1.41). Genes: proA (FGM00_00485, A0A5B7SKV4)
  L-glutamate 5-semialdehyde + phosphate + NADP(+) = L-glutamyl 5-phosphate + NADPH + H(+) [RHEA:19541]

Sub-pathway: L-proline from L-glutamate 5-semialdehyde
Step 1 of 1: pyrroline-5-carboxylate reductase (EC 1.5.1.2). Genes: proC (FGM00_00495, A0A5B7SPW6)
  L-proline + NADP(+) = (S)-1-pyrroline-5-carboxylate + NADPH + 2 H(+) [RHEA:14109]
  L-proline + NAD(+) = (S)-1-pyrroline-5-carboxylate + NADH + 2 H(+) [RHEA:14105]

Not placed at a step:
Other members. Genes: rocD (FGM00_10650, A0A5B7ST91)
